A KEGG organism pathway
Organism: Nonlabens marinus (Prokaryotes > Bacteria > Bacteroidota > Nonlabens)
The steps and any description are KEGG's general ones. This genome's genes are matched to them by orthology.
Only part of this genome's gene assignments is listed here.

Reactions
3-Oxo-OPC8-CoA => OPC6-CoA. OPC6-CoA + Acetyl-CoA <=> CoA + 3-Oxo-OPC8-CoA (R07891, EC 2.3.1.16). Catalysed by acetyl-CoA acyltransferase: NMS_2616.
3-Oxo-OPC6-CoA => OPC4-CoA. OPC4-CoA + Acetyl-CoA <=> CoA + 3-Oxo-OPC6-CoA (R07895, EC 2.3.1.16). Catalysed by acetyl-CoA acyltransferase: NMS_2616.
3-Oxo-OPC4-CoA => (+)-7-Isojasmonic acid CoA. (+)-7-Isojasmonic acid CoA + Acetyl-CoA <=> CoA + 3-Oxo-OPC4-CoA (R07899, EC 2.3.1.16). Catalysed by acetyl-CoA acyltransferase: NMS_2616.

Name of this pathway: alpha-Linolenic acid metabolism - Nonlabens marinus
KEGG pathway nmf00592
Class: Metabolism > Lipid metabolism
